Organism: Oceanirhabdus W0125-5, genome GCF_027938815.1 (Clostridia); 8 of 12 orthologous groups of one pathway present.

- CpaA, Flp/Tad pilus assembly peptidase CpaA/TadV (COG4960): OW730_RS17860 (WP_271225410.1, 172 aa), OW730_RS20040 (WP_271225821.1, 168 aa)
- CpaB, Flp/Tad pilus assembly protein CpaB/RcpC (COG3745): OW730_RS17845 (WP_271225407.1, 231 aa), OW730_RS20030 (WP_271225819.1, 303 aa)
- CpaE, Flp/Tad pilus assembly ATPase CpaE/TadZ, contains N-terminal REC/TadZ_N domain (COG4963): OW730_RS17840 (WP_271225406.1, 278 aa)
- CpaF, Flp/Tad pilus assembly ATPase CpaF/TadA (COG4962): OW730_RS17835 (WP_271225405.1, 464 aa), OW730_RS20020 (WP_271225817.1, 453 aa)
- TadB, Flp/Tad pilus assembly platform protein TadB (COG4965): OW730_RS17830 (WP_271225404.1, 285 aa), OW730_RS20015 (WP_271225816.1, 298 aa)
- TadC, Flp/Tad pilus assembly platform protein TadC (COG2064): OW730_RS17825 (WP_271225403.1, 303 aa), OW730_RS20010 (WP_271225815.1, 295 aa)
- TadD, Flp/Tad pilus assembly pilotin TadD, contains TPR repeats (COG5010): OW730_RS02650 (WP_271227546.1, 342 aa)
- TadE, Flp/Tad pilus assembly protein TadE/TadG (TadG includes C-terminal von Willebrand factor A (vWFA) domain) (COG4961): OW730_RS17850 (WP_271225408.1, 307 aa), OW730_RS17855 (WP_271225409.1, 126 aa), OW730_RS20005 (WP_271225814.1, 142 aa)
Not found in this genome: CpaC (COG4964), Flp (COG3847), RcpB (COG6008), TadF (COG6007)

Pathway or system: Flp/Tad pili.
